A KEGG organism pathway
Organism: Marinobacter flavimaris (Prokaryotes > Bacteria > other Gammaproteobacteria > Marinobacter)
Genes are placed on KEGG's reference pathway by orthology. The organism may not use every step.
Only part of this genome's gene assignments is listed here.

Reaction sequence 1 (genes listed for only part of it):
1) D-Glucose 1-phosphate => UDP-glucose. UTP + D-Glucose 1-phosphate <=> Diphosphate + UDP-glucose (R00289, EC 2.7.7.9). Catalysed by UTP--glucose-1-phosphate uridylyltransferase: galU (ACGK9W_07580).
2) UDP-glucose => Amylose. Reaction R00292.
3) From the substrate of step 1: D-Glucose 1-phosphate => ADP-glucose. ATP + D-Glucose 1-phosphate <=> Diphosphate + ADP-glucose (R00948, EC 2.7.7.27). Catalysed by glucose-1-phosphate adenylyltransferase: glgC (ACGK9W_06415).
4) ADP-glucose => Amylose. ADP-glucose + Amylose <=> ADP + Amylose (R02421, EC 2.4.1.21). Catalysed by starch synthase: glgA (ACGK9W_06425).
5) Amylose <=> Starch (R02110, EC 2.4.1.18). Catalysed by 1,4-alpha-glucan branching enzyme: glgB (ACGK9W_06420).

Further reactions:
- Starch => D-Glucose 1-phosphate. Starch + Orthophosphate <=> Amylose + D-Glucose 1-phosphate (R02111, EC 2.4.1.1). Catalysed by glycogen phosphorylase: glgP (ACGK9W_06395), glgP (ACGK9W_06430), glgP (ACGK9W_09320); 4-alpha-glucanotransferase: malQ (ACGK9W_06405).
- D-Glucose => D-Glucose 6-phosphate. ATP + D-Glucose <=> ADP + D-Glucose 6-phosphate (R00299, EC 2.7.1.2). Catalysed by glucokinase: glk (ACGK9W_08400).
- D-Glucose 6-phosphate <=> D-Fructose 6-phosphate (R00771, EC 5.3.1.9). Catalysed by glucose-6-phosphate isomerase: pgi (ACGK9W_20230).
- Maltose => D-Glucose + Amylose. Amylose + n D-Glucose <=> n Maltose (R05196, EC 2.4.1.25). Catalysed by 4-alpha-glucanotransferase: malQ.

Name of this pathway: Starch and sucrose metabolism - Marinobacter flavimaris
KEGG pathway mfli00500
Class: Metabolism > Carbohydrate metabolism

Modules complete in this genome:
- Glycogen biosynthesis, glucose-1P => glycogen/starch (M00854)
